EMBL GEMs Octadecabacter arcticus 238: Lysine metabolism
Organism: Octadecabacter arcticus 238
16 reactions and 9 genes.
The model file names no subsystems; reactions are grouped by the subsystem or pathway that their identifiers have in BiGG, VMH, KEGG or MetaCyc, so a group may be only a fragment of its pathway.

- L-Lysine + O2 => CO2 + H+ + H2O + 5-Aminopentanamide in the cytosol. Lysine oxygenase (EC 1.13.12.2), no gene assigned.
- H2O + 5-Aminopentanamide => 5-Aminopentanoate + Ammonia in the cytosol. APENTAMAH (EC 3.5.1.30), no gene assigned.
- 2-Oxoglutarate + 5-Aminopentanoate <=> L-Glutamate + 5-Oxopentanoate in the cytosol. 5-aminopentanoate:2-oxoglutarate aminotransferase (EC 2.6.1.48), no gene assigned.
- L-Glutamate + 2 Oxoadipate <=> 2-Oxoglutarate + L 2 Aminoadipate in the cytosol. 2 aminoadipate transaminase (EC 2.6.1.39), no gene assigned.
- 2-Oxoglutarate + D-Lysine <=> D-Glutamate + 6-Amino-2-oxohexanoate in the cytosol. D Lysine2 oxoglutarate aminotransferase, no gene assigned.
- 6-Amino-2-oxohexanoate <=> H2O + Delta1-Piperideine-2-carboxylate in the cytosol. PPD2CSPp spontaneous cyclization reaction, no gene assigned.
- H+ + NADPH + Delta1-Piperideine-2-carboxylate => NADP+ + L-Pipecolate in the cytosol. L PipecolateNADP 2 oxidoreductase (EC 1.5.1.21), encoded by WP_015494076.1.
- O2 + L-Pipecolate => H+ + Hydrogen peroxide + 2,3,4,5-Tetrahydropyridine-2-carboxylate in the cytosol. L Pipecolateoxygen 1 6 oxidoreductase (EC 1.5.3.7), encoded by WP_015497822.1.
- H+ + H2O + 2,3,4,5-Tetrahydropyridine-2-carboxylate <=> L 2 Aminoadipate 6 semialdehyde in the cytosol. AAPSAS (EC 1.2.1.31, 1.4.1.18), no gene assigned.
- H2O + NAD+ + L 2 Aminoadipate 6 semialdehyde => 2 H+ + NADH + L 2 Aminoadipate in the cytosol. L-aminoadipate-semialdehyde dehydrogenase (NADH) (EC 1.2.1.31), no gene assigned.
- H2O + NAD+ + 5-Oxopentanoate => 2 H+ + NADH + Glutarate in the cytosol. Glutarate-semialdehyde:NAD+ oxidoreductase (EC 1.2.1.20), encoded by WP_015496137.1 or WP_015496424.1 or WP_015496486.1.
- ATP + CoA + Glutarate => ADP + Phosphate + Glutaryl-CoA in the cytosol. Glutaryl-CoA synthetase (EC 6.2.1.6), encoded by WP_015493901.1.
- FAD + H+ + Glutaryl-CoA => Crotonoyl-CoA + CO2 + FADH2 in the cytosol. Glutaryl-CoA dehydrogenase (citosol) (EC 1.3.99.7), encoded by WP_015495886.1.
- L-Lysine <=> D-Lysine in the cytosol. Lysine racemase (EC 5.1.1.9), no gene assigned.
- H+ + 2 Oxoadipate + Lipoamide => CO2 + S-Glutaryldihydrolipoamide in the cytosol. 2 Oxoadipatelipoamde 2 oxidoreductase decarboxylating and acceptor succinylating (EC 1.2.4.2), encoded by WP_044036132.1.
- CoA + S-Glutaryldihydrolipoamide => Dihydrolipoamide + Glutaryl-CoA in the cytosol. Glutaryl CoAdihydrolipoamide S succinyltransferase (EC 2.3.1.61), encoded by WP_015493900.1.

Genes: WP_015494076.1, WP_015493901.1, WP_015493900.1, WP_015495886.1, WP_015497822.1, WP_044036132.1, WP_015496137.1, WP_015496424.1, WP_015496486.1